Glycosylphosphatidylinositol-anchor biosynthesis in Gelatoporia subvermispora B

Class: Glycolipid biosynthesis. Proteins placed by automatic annotation (unreviewed entries).

Other members. Genes: CERSUDRAFT_110582 (M2PYR2), CERSUDRAFT_59043 (M2Q5N3), CERSUDRAFT_83761 (M2QI74), CERSUDRAFT_153043 (M2QML8), CERSUDRAFT_107194 (M2QT46), CERSUDRAFT_115947 (M2QVA9), CERSUDRAFT_114862 (M2QXU5), CERSUDRAFT_88925 (M2QYG6), CERSUDRAFT_116932 (M2R8F8), CERSUDRAFT_116191 (M2RAH9), CERSUDRAFT_116200 (M2RAJ2), CERSUDRAFT_150075 (M2RL56)
